Organism: Seinonella peptonophila. Proteins placed by automatic annotation (unreviewed entries).

Sub-pathway: sirohydrochlorin from precorrin-2
Step 1 of 1: precorrin-2 dehydrogenase (EC 1.3.1.76). Genes: SAMN05444392_101652 (A0A1M4TUU1)
  precorrin-2 + NAD(+) = sirohydrochlorin + NADH + 2 H(+) [RHEA:15613]

Pathway: siroheme biosynthesis (porphyrin-containing compound metabolism) in Seinonella peptonophila.
